Or4n4
Organism: Rattus norvegicus (translated from human by orthology)
Identifier: A0A8I6GAD9

Regulation collected from pathway and interaction resources:
1. E2f4 regulates transcription of Or4n4 [HTRIdb; PMID 17531812]